Organism: Rattus norvegicus (translated from human by orthology)
Evidence: text mining, prediction, high-throughput screens or automatic expansion of pathway diagrams; not curated as such by hand

Text-mined or predicted regulation:
1. D4A5V8 acts on [this gene product] [NetworKIN; PMID 17570479]
2. Transcription factors without a cited paper, each regulates transcription of [this gene product]: A0A8I5ZMQ8 [ENCODE-proximal, PAZAR, DoRothEA confidence D]; A6J8V5, Sp2 [ENCODE-proximal]; A6JMJ5, Smad5 [ReMap, DoRothEA confidence D]; E2f4 [ARACNe-GTEx, PAZAR, DoRothEA confidence D]; Ets1, Foxp1 [PAZAR, DoRothEA confidence D]; Zfp263 [ARACNe-GTEx, ENCODE-proximal, PAZAR, DoRothEA confidence D]

Target: Eif3g
Identifier: A0A8I6A906